A KEGG organism pathway
Organism: Aeromonas media (Prokaryotes > Bacteria > other Gammaproteobacteria > Aeromonas)
Derived from the reference map by orthology, which does not show that the pathway is active here.
Only part of this genome's gene assignments is listed here.

## Reaction sequence 1
(1) Pyruvate => (S)-2-Acetolactate. (S)-2-Acetolactate + CO2 <=> 2 Pyruvate (R00226, EC 2.2.1.6). Catalysed by acetolactate synthase I/III small subunit: B224_4453; acetolactate synthase II small subunit: B224_5207.
(2) (S)-2-Acetolactate <=> 3-Hydroxy-3-methyl-2-oxobutanoic acid (R05071, EC 1.1.1.86). Catalysed by ketol-acid reductoisomerase: B224_5262.
(3) 3-Hydroxy-3-methyl-2-oxobutanoic acid <=> (R)-2,3-Dihydroxy-3-methylbutanoate. (R)-2,3-Dihydroxy-3-methylbutanoate + NADP+ <=> 3-Hydroxy-3-methyl-2-oxobutanoic acid + NADPH + H+ (R04440, EC 1.1.1.86). Catalysed by ketol-acid reductoisomerase: B224_5262.
  Alternative to steps 2-3: (S)-2-Acetolactate => (R)-2,3-Dihydroxy-3-methylbutanoate. (R)-2,3-Dihydroxy-3-methylbutanoate + NADP+ <=> (S)-2-Acetolactate + NADPH + H+ (R04439, EC 1.1.1.86). Catalysed by ketol-acid reductoisomerase: B224_5262.
(4) (R)-2,3-Dihydroxy-3-methylbutanoate => 3-Methyl-2-oxobutanoic acid. (R)-2,3-Dihydroxy-3-methylbutanoate <=> 3-Methyl-2-oxobutanoic acid + H2O (R04441, EC 4.2.1.9). Catalysed by dihydroxy-acid dehydratase: B224_5204.
(5) 3-Methyl-2-oxobutanoic acid => L-Valine. L-Valine + 2-Oxoglutarate <=> 3-Methyl-2-oxobutanoic acid + L-Glutamate (R01214, EC 2.6.1.42). Catalysed by branched-chain amino acid aminotransferase: B224_5206.
(6) New starting compound: 2-Oxobutanoate => (S)-2-Aceto-2-hydroxybutanoate. Pyruvate + 2-Oxobutanoate <=> (S)-2-Aceto-2-hydroxybutanoate + CO2 (R08648, EC 2.2.1.6). Catalysed by acetolactate synthase I/III small subunit: B224_4453; acetolactate synthase II small subunit: B224_5207.
(7) (S)-2-Aceto-2-hydroxybutanoate <=> (R)-3-Hydroxy-3-methyl-2-oxopentanoate (R05069, EC 1.1.1.86). Catalysed by ketol-acid reductoisomerase: B224_5262.
(8) (R)-3-Hydroxy-3-methyl-2-oxopentanoate <=> (R)-2,3-Dihydroxy-3-methylpentanoate. (R)-2,3-Dihydroxy-3-methylpentanoate + NADP+ <=> (R)-3-Hydroxy-3-methyl-2-oxopentanoate + NADPH + H+ (R05068, EC 1.1.1.86). Catalysed by ketol-acid reductoisomerase: B224_5262.
(9) (R)-2,3-Dihydroxy-3-methylpentanoate => (S)-3-Methyl-2-oxopentanoic acid. (R)-2,3-Dihydroxy-3-methylpentanoate <=> (S)-3-Methyl-2-oxopentanoic acid + H2O (R05070, EC 4.2.1.9). Catalysed by dihydroxy-acid dehydratase: B224_5204.
(10) (S)-3-Methyl-2-oxopentanoic acid => L-Isoleucine. L-Isoleucine + 2-Oxoglutarate <=> (S)-3-Methyl-2-oxopentanoic acid + L-Glutamate (R02199, EC 2.6.1.42). Catalysed by branched-chain amino acid aminotransferase: B224_5206.

## Reaction sequence 2
(1) 3-Methyl-2-oxobutanoic acid + Acetyl-CoA => alpha-Isopropylmalate. alpha-Isopropylmalate + CoA <=> Acetyl-CoA + 3-Methyl-2-oxobutanoic acid + H2O (R01213, EC 2.3.3.13). Catalysed by 2-isopropylmalate synthase: B224_4462.
(2) alpha-Isopropylmalate <=> (2R,3S)-3-Isopropylmalate. alpha-Isopropylmalate <=> 2-Isopropylmaleate + H2O (R03968, EC 4.2.1.33). Catalysed by 3-isopropylmalate/(R)-2-methylmalate dehydratase large subunit: B224_4466; 3-isopropylmalate/(R)-2-methylmalate dehydratase small subunit: B224_4467. Then: (2R,3S)-3-Isopropylmalate <=> 2-Isopropylmaleate + H2O (R04001, EC 4.2.1.33). Catalysed by 3-isopropylmalate/(R)-2-methylmalate dehydratase large subunit: B224_4466; 3-isopropylmalate/(R)-2-methylmalate dehydratase small subunit: B224_4467.
(3) (2R,3S)-3-Isopropylmalate => 4-Methyl-2-oxopentanoate. (2R,3S)-3-Isopropylmalate + NAD+ <=> (2S)-2-Isopropyl-3-oxosuccinate + NADH + H+ (R04426, EC 1.1.1.85). Catalysed by 3-isopropylmalate dehydrogenase: B224_4464. Then: 4-Methyl-2-oxopentanoate + CO2 <=> (2S)-2-Isopropyl-3-oxosuccinate (R01652). Non-enzymatic.

## Reaction sequence 3 (genes listed for only part of it)
(1) Pyruvate => (R)-2-Methylmalate. Reaction R07399.
(2) (R)-2-Methylmalate => 2-Methylmaleate. (R)-2-Methylmalate <=> 2-Methylmaleate + H2O (R03896, EC 4.2.1.35). Catalysed by 3-isopropylmalate/(R)-2-methylmalate dehydratase large subunit: B224_4466; 3-isopropylmalate/(R)-2-methylmalate dehydratase small subunit: B224_4467.
(3) 2-Methylmaleate => D-erythro-3-Methylmalate. 2-Methylmaleate + H2O <=> D-erythro-3-Methylmalate (R03898, EC 4.2.1.35). Catalysed by 3-isopropylmalate/(R)-2-methylmalate dehydratase large subunit: B224_4466; 3-isopropylmalate/(R)-2-methylmalate dehydratase small subunit: B224_4467.
(4) D-erythro-3-Methylmalate => 2-Oxobutanoate. 2-Oxobutanoate + CO2 + NADH + H+ <=> D-erythro-3-Methylmalate + NAD+ (R00994, EC 1.1.1.85). Catalysed by 3-isopropylmalate dehydrogenase: B224_4464.

## Further reactions
  L-Threonine => 2-Oxobutanoate. L-Threonine <=> 2-Oxobutanoate + Ammonia (R00996, EC 4.3.1.19). Catalysed by threonine dehydratase: B224_5202.
  3-Methyl-2-oxobutanoic acid <=> L-Valine. L-Valine + Pyruvate <=> 3-Methyl-2-oxobutanoic acid + L-Alanine (R01215, EC 2.6.1.66). Catalysed by valine--pyruvate aminotransferase: B224_5336; alanine-synthesizing transaminase: B224_1468.
  L-Leucine <=> 4-Methyl-2-oxopentanoate. L-Leucine + 2-Oxoglutarate <=> 4-Methyl-2-oxopentanoate + L-Glutamate (R01090, EC 2.6.1.42). Catalysed by branched-chain amino acid aminotransferase: B224_5206.

This pathway is Valine, leucine and isoleucine biosynthesis - Aeromonas media.
KEGG pathway amed00290
Class: Metabolism > Amino acid metabolism

## Modules complete in this genome
  Valine/isoleucine biosynthesis, pyruvate => valine / 2-oxobutanoate => isoleucine (M00019)
  Isoleucine biosynthesis, threonine => 2-oxobutanoate => isoleucine (M00570)
  Leucine biosynthesis, 2-oxoisovalerate => 2-oxoisocaproate (M00432)
